One subsystem of EMBL GEMs Lysinimicrobium subtropicum NBRC 109396, a genome-scale metabolic model of Lysinimicrobium subtropicum NBRC 109396: 9 reactions and 1 gene.
The model file names no subsystems; reactions are grouped by the subsystem or pathway that their identifiers have in BiGG, VMH, KEGG or MetaCyc, so a group may be only a fragment of its pathway.

reaction | equation | compartment | EC | gene rule | PMID
3,4DHBZt2 | 3,4-Dihydroxybenzoate [extracellular space] ⇌ 3,4-Dihydroxybenzoate [periplasm] | several | - | - | -
Benzaldehyde transport via diffusion (Extra-organism to periplasm) | Benzaldehyde [periplasm] ⇌ Benzaldehyde [extracellular space] | several | - | - | -
Catechol transport via diffusion  extracellular to periplasm | Catechol [extracellular space] ⇌ Catechol [periplasm] | several | - | - | -
Deoxycytidine transport via diffusion (extracellular to periplasm) | Deoxycytidine [extracellular space] ⇌ Deoxycytidine [periplasm] | several | - | - | -
Fatty acid (dodecanoate) transport via facilitated irreversible diffusion (extracellular to periplasm) | Dodecanoate (n-C12:0) [extracellular space] → Dodecanoate (n-C12:0) [periplasm] | several | - | - | -
Fe-enterobactin transport via ton system (extracellular) | Fe-enterobactin [extracellular space] + H+ [periplasm] → H+ [cytosol] + Fe-enterobactin [periplasm] | several | - | - | -
4-hydroxyphenylacetate transport via diffusion (extracellular to periplasm) | 4-Hydroxyphenylacetate [extracellular space] ⇌ 4-Hydroxyphenylacetate [periplasm] | several | - | WP_062304961.1 | -
Protoheme transport irreversible out via diffusion (periplasm to extracellular) | Protoheme [periplasm] → Protoheme [extracellular space] | several | - | - | -
Tetradecenoate transport via facilitated irreversible diffusion (extracellular to periplasm) | Tetradecenoate (n-C14:1) [extracellular space] → Tetradecenoate (n-C14:1) [periplasm] | several | - | - | -

Subsystem: Transport, Outer Membrane